Organism: Neolecta irregularis DAH-3. Proteins placed by automatic annotation (unreviewed entries).

Sub-pathway: L-homocysteine from S-adenosyl-L-homocysteine
Step 1 of 1: adenosylhomocysteinase (EC 3.13.2.1). Genes: NEOLI_003480 (A0A1U7LPS3)
  S-adenosyl-L-homocysteine + H2O = L-homocysteine + adenosine [RHEA:21708]

Pathway: L-homocysteine biosynthesis (amino-acid biosynthesis) in Neolecta irregularis DAH-3.
